One subsystem of Gut microbiome atlas model msp_0979, a genome-scale metabolic model of unclassified Christensenellaceae-Catabacteriaceae (metagenomic species pangenome msp_0979): 15 reactions.
The model file names no subsystems; reactions are grouped by the subsystem or pathway that their identifiers have in BiGG, VMH, KEGG or MetaCyc, so a group may be only a fragment of its pathway.

reaction | equation | compartment | EC | gene rule | PMID
beta-D-Glucoside glucohydrolase | H2O + CELB → 2 beta-D-Glucose | cytosol | 3.2.1.21 | - | -
1,4-beta-D-Glucan glucohydrolase | H2O + CELB → 2 D-Glucose | cytosol | 3.2.1.74, 3.2.1.21 | - | -
Cellobiose:orthophosphate alpha-D-glucosyltransferase | Phosphate + H+ + CELB ⇌ D-Glucose + Glucose-1-phosphate | cytosol | 2.4.1.20 | - | -
Maltose:orthophosphate 1-beta-D-glucosyltransferase | Phosphate + H+ + Maltose ⇌ D-Glucose + beta-D-Glucose 1-phosphate | cytosol | 2.4.1.8 | - | -
Amylomaltase (maltotriose) | Maltose + Amylotriose ⇌ D-Glucose + Maltotetraose | cytosol | 2.4.1.25 | - | -
Amylomaltase (maltotetraose) | Maltose + Maltotetraose ⇌ D-Glucose + Maltopentaose | cytosol | 2.4.1.25 | - | -
Amylomaltase (maltopentaose) | Maltose + Maltopentaose ⇌ D-Glucose + Maltohexaose | cytosol | 2.4.1.25 | - | -
beta-D-Glucose 1-phosphate 1,6-phosphomutase | beta-D-Glucose 1-phosphate ⇌ beta-D-Glucose 6-phosphate | cytosol | 5.4.2.6 | - | -
ATP:alpha-D-glucose-1-phosphate adenyltransferase | ATP + Glucose-1-phosphate ⇌ PPi + ADPglucose | cytosol | 2.7.7.27 | - | -
1,4-alpha-D-Glucan:orthophosphate alpha-D-glucosyltransferase | Phosphate + H+ + Starch ⇌ Glucose-1-phosphate + Amylose | cytosol | 2.4.1.1 | - | -
UDPglucuronate 4-epimerase | UDPglucuronate ⇌ UDPgalacturonate | cytosol | 5.1.3.6 | - | -
Cyclomaltodextrin dextrin-hydrolase (decyclizing) | H2O + Cyclomaltodextrin → Maltodextrin | cytosol | 3.2.1.54 | - | -
D-Glucoside glucohydrolase | H2O + D-Glucoside → D-Glucose + ROH | cytosol | 3.2.1.21 | - | -
1,4-alpha-D-Glucan maltohydrolase | Starch → 4 D-Glucose + Maltose | cytosol | 3.2.1.2 | - | -
alpha-D-Glucoside glucohydrolase | H2O + Maltose → 2 D-Glucose | cytosol | 3.2.1.20 | - | -

Subsystem: Starch and sucrose metabolism